# Taurine and hypotaurine metabolism - Macrococcus armenti
KEGG pathway mary00430
Organism: Macrococcus armenti (Prokaryotes > Bacteria > Bacilli > Macrococcus)
Projected from a reference pathway through KEGG orthologs, so not all of it need apply to this organism.
Class: Metabolism > Metabolism of other amino acids

[Phosphate acetyltransferase-acetate kinase pathway, acetyl-CoA => acetate (module M00579, complete in this genome)]
1. Acetyl-CoA <=> Acetyl phosphate. Acetyl-CoA + Orthophosphate <=> CoA + Acetyl phosphate (R00230, EC 2.3.1.8). Catalysed by phosphate acetyltransferase: pta (LAU42_10965).
2. Acetyl phosphate <=> Acetate. ATP + Acetate <=> ADP + Acetyl phosphate (R00315, EC 2.7.2.1). Catalysed by acetate kinase: LAU42_07715.

[Further reactions]
- L-Glutamate => 2-Oxoglutarate. L-Glutamate + NAD+ + H2O <=> 2-Oxoglutarate + Ammonia + NADH + H+ (R00243, EC 1.4.1.2). Catalysed by glutamate dehydrogenase: LAU42_03415.
- L-Alanine <=> Pyruvate. L-Alanine + NAD+ + H2O <=> Pyruvate + Ammonia + NADH + H+ (R00396, EC 1.4.1.1). Catalysed by alanine dehydrogenase: ald (LAU42_07700).

[Modules complete in this genome]
- Phosphate acetyltransferase-acetate kinase pathway, acetyl-CoA => acetate (M00579)
